Galactose metabolism in Branchiostoma floridae
Subsystem of Path2Models BMID000000140258, a genome-scale metabolic model of Branchiostoma floridae. It holds 15 reactions and 14 genes.
The model assigns no subsystems; reactions are grouped by the KEGG pathway of their KEGG reaction, so a group may be only a fragment of its pathway. Arrows are two-way because the pipeline did not curate directions.

1. alpha-D-Glucose 1-phosphate 1,6-phosphomutase (MNXR34277_i), EC 5.4.2.10, 5.4.2.2, 5.4.2.5, 5.4.2.6, 5.4.2.8
   alpha-D-glucose 6-phosphate(2-) <=> alpha-D-glucose 1-phosphate(2-)  (intracellular)
   Genes: BRAFLDRAFT_205366 or BRAFLDRAFT_63910
   KEGG R00959

2. UDP-glucose:alpha-D-galactose-1-phosphate uridylyltransferase (MNXR56013_i), EC 2.7.7.12
   alpha-D-galactose 1-phosphate(2-) + UDP-D-glucose(2-) <=> alpha-D-glucose 1-phosphate(2-) + UDP-alpha-D-galactose  (intracellular)
   Genes: BRAFLDRAFT_118501
   KEGG R00955

3. UDP-glucose 4-epimerase (MNXR55998_i), EC 5.1.3.2
   UDP-D-glucose(2-) <=> UDP-alpha-D-galactose  (intracellular)
   Genes: BRAFLDRAFT_217512
   KEGG R00291

4. UTP:alpha-D-galactose-1-phosphate uridylyltransferase (MNXR55540_i), EC 2.7.7.10
   H(+) + diphosphate(3-) + UDP-alpha-D-galactose <=> H(+) + UTP (3-) + alpha-D-galactose 1-phosphate(2-)  (intracellular)
   Genes: BRAFLDRAFT_118501
   KEGG R00502

5. ATP:D-galactose 1-phosphotransferase (MNXR32659_i), EC 2.7.1.6
   H(+) + alpha-D-galactose 1-phosphate(2-) + ADP <=> ATP + D-galactopyranose  (intracellular)
   Genes: BRAFLDRAFT_124366 or BRAFLDRAFT_90953
   KEGG R01092

6. galactitol:NAD+ 1-oxidoreductase (MNXR35560_i), EC 1.1.1.21
   H(+) + NADH(2-) + D-galactopyranose <=> galactitol + NAD(+)  (intracellular)
   Genes: BRAFLDRAFT_122465
   KEGG R01093

7. galactitol:NADP+ 1-oxidoreductase (MNXR31513_i), EC 1.1.1.21
   H(+) + NADPH + D-galactopyranose <=> galactitol + NADP(+)  (intracellular)
   Genes: BRAFLDRAFT_122465
   KEGG R01095

8. Lactose galactohydrolase (MNXR35625_i), EC 3.2.1.108, 3.2.1.23
   H2O + lactose <=> D-galactopyranose + alpha-D-glucose  (intracellular)
   Genes: BRAFLDRAFT_105101 or BRAFLDRAFT_122758
   KEGG R01678, R06098

9. ATP:alpha-D-glucose 6-phosphotransferase (MNXR14890_i), EC 2.7.1.1, 2.7.1.2
   H(+) + alpha-D-glucose 6-phosphate(2-) + ADP <=> ATP + alpha-D-glucose  (intracellular)
   Genes: BRAFLDRAFT_126138 or BRAFLDRAFT_115435 or BRAFLDRAFT_281260
   KEGG R01786

10. alpha-D-Glucose 6-phosphate phosphohydrolase (MNXR14892_i), EC 3.1.3.9
   H2O + alpha-D-glucose 6-phosphate(2-) <=> phosphate + alpha-D-glucose  (intracellular)
   Genes: BRAFLDRAFT_281260 or BRAFLDRAFT_115435 or BRAFLDRAFT_126138
   KEGG R01788

11. UTP:D-Tagatose 6-phosphate 1-phosphotransferase (MNXR59464_i), EC 2.7.1.11
   2 H(+) + D-tagatose 1,6-bisphosphate + UDP <=> UTP (3-) + D-tagatofuranose 6-phosphate(2-)  (intracellular)
   Genes: BRAFLDRAFT_69755
   KEGG R03238

12. ATP:D-tagatose-6-phosphate 1-phosphotransferase (MNXR4173_i), EC 2.7.1.11, 2.7.1.144, 2.7.1.145, 2.7.1.56
   H(+) + D-tagatose 1,6-bisphosphate + ADP <=> ATP + D-tagatofuranose 6-phosphate(2-)  (intracellular)
   Genes: BRAFLDRAFT_69755
   KEGG R03236

13. CTP:D-Tagatose 6-phosphate 1-phosphotransferase (MNXR59463_i), EC 2.7.1.11
   2 H(+) + D-tagatose 1,6-bisphosphate + CDP <=> CTP(3-) + D-tagatofuranose 6-phosphate(2-)  (intracellular)
   Genes: BRAFLDRAFT_69755
   KEGG R03237

14. ITP:D-Tagatose 6-phosphate 1-phosphotransferase (MNXR59465_i), EC 2.7.1.11
   2 H(+) + D-tagatose 1,6-bisphosphate + IDP <=> ITP(3-) + D-tagatofuranose 6-phosphate(2-)  (intracellular)
   Genes: BRAFLDRAFT_69755
   KEGG R03239

15. D-Galactonate hydro-lyase (MNXR2500_i), EC 4.2.1.6
   D-galactonate <=> 2-dehydro-3-deoxy-D-galactonate + H2O  (intracellular)
   Genes: BRAFLDRAFT_138362
   KEGG R03033

Genes: BRAFLDRAFT_205366, BRAFLDRAFT_63910, BRAFLDRAFT_126138, BRAFLDRAFT_115435, BRAFLDRAFT_281260, BRAFLDRAFT_69755, BRAFLDRAFT_122465, BRAFLDRAFT_105101, BRAFLDRAFT_122758, BRAFLDRAFT_217512, BRAFLDRAFT_118501, BRAFLDRAFT_124366, BRAFLDRAFT_90953, BRAFLDRAFT_138362